# Pyruvate metabolism - Pseudomonas umsongensis
KEGG pathway pum00620
Organism: Pseudomonas umsongensis (Prokaryotes > Bacteria > other Gammaproteobacteria > Pseudomonas)
Derived from the reference map by orthology, which does not show that the pathway is active here.
Class: Metabolism > Carbohydrate metabolism

Pyruvate oxidation, pyruvate => acetyl-CoA (module M00307, complete in this genome)
1) Pyruvate + Thiamin diphosphate => 2-(alpha-Hydroxyethyl)thiamine diphosphate. Pyruvate + Thiamin diphosphate <=> 2-(alpha-Hydroxyethyl)thiamine diphosphate + CO2 (R00014, EC 1.2.4.1). Catalysed by pyruvate dehydrogenase E1 component subunit alpha: pdhA (HGP31_15520); pyruvate dehydrogenase E1 component subunit beta: HGP31_15515; pyruvate dehydrogenase E1 component: aceE (HGP31_02575).
2) 2-(alpha-Hydroxyethyl)thiamine diphosphate + Enzyme N6-(lipoyl)lysine <=> [Dihydrolipoyllysine-residue acetyltransferase] S-acetyldihydrolipoyllysine + Thiamin diphosphate (R03270, EC 1.2.4.1). Catalysed by pyruvate dehydrogenase E1 component subunit alpha: pdhA; pyruvate dehydrogenase E1 component subunit beta: HGP31_15515; pyruvate dehydrogenase E1 component: aceE.
3) [Dihydrolipoyllysine-residue acetyltransferase] S-acetyldihydrolipoyllysine <=> Acetyl-CoA + Enzyme N6-(dihydrolipoyl)lysine. Acetyl-CoA + Enzyme N6-(dihydrolipoyl)lysine <=> CoA + [Dihydrolipoyllysine-residue acetyltransferase] S-acetyldihydrolipoyllysine (R02569, EC 2.3.1.12). Catalysed by pyruvate dehydrogenase E2 component (dihydrolipoyllysine-residue acetyltransferase): aceF (HGP31_02570), HGP31_15510.
* Alternative to steps 1-3: Pyruvate => Acetyl-CoA. Pyruvate + CoA + NAD+ <=> Acetyl-CoA + CO2 + NADH + H+ (R00209, EC 1.2.1.104). Catalysed by pyruvate dehydrogenase E1 component subunit alpha: pdhA; pyruvate dehydrogenase E1 component subunit beta: HGP31_15515; pyruvate dehydrogenase E1 component: aceE; dihydrolipoyl dehydrogenase: lpdA (HGP31_00470), lpdA (HGP31_08610), lpdA (HGP31_14020); pyruvate dehydrogenase E2 component (dihydrolipoyllysine-residue acetyltransferase): aceF, HGP31_15510.
4) Enzyme N6-(dihydrolipoyl)lysine <=> Enzyme N6-(lipoyl)lysine. Enzyme N6-(dihydrolipoyl)lysine + NAD+ <=> Enzyme N6-(lipoyl)lysine + NADH + H+ (R07618, EC 1.8.1.4). Catalysed by dihydrolipoyl dehydrogenase: lpdA.

C4-dicarboxylic acid cycle, NADP - malic enzyme type (module M00172, partly present)
1) Phosphoenolpyruvate => Oxaloacetate. Orthophosphate + Oxaloacetate <=> H2O + Phosphoenolpyruvate + CO2 (R00345, EC 4.1.1.31). Catalysed by phosphoenolpyruvate carboxylase: ppc (HGP31_05780).
2) Oxaloacetate <=> (S)-Malate. Reaction R00343. No gene is listed for this step.
3) (S)-Malate <=> Pyruvate + CO2. (S)-Malate + NADP+ <=> Pyruvate + CO2 + NADPH + H+ (R00216, EC 1.1.1.40). Catalysed by malate dehydrogenase (oxaloacetate-decarboxylating)(NADP+): HGP31_02265.
4) Pyruvate <=> Phosphoenolpyruvate. Reaction R00206. No gene is listed for this step.

Further reactions
* Acetyl-CoA <=> Acetyl phosphate. Acetyl-CoA + Orthophosphate <=> CoA + Acetyl phosphate (R00230, EC 2.3.1.8). Catalysed by phosphate acetyltransferase: pta (HGP31_04580).
* Pyruvate <=> Phosphoenolpyruvate. ATP + Pyruvate + H2O <=> AMP + Phosphoenolpyruvate + Orthophosphate (R00199, EC 2.7.9.2). Catalysed by pyruvate, water dikinase: ppsA (HGP31_22840).
* Phosphoenolpyruvate => Pyruvate. ATP + Pyruvate <=> ADP + Phosphoenolpyruvate (R00200, EC 2.7.1.40). Catalysed by pyruvate kinase: pyk (HGP31_08495), pyk (HGP31_25120).
* Acetate <=> Acetyl-CoA. ATP + Acetate + CoA <=> ADP + Acetyl-CoA + Orthophosphate (R00229, EC 6.2.1.13). Catalysed by acetate---CoA ligase (ADP-forming): HGP31_15880.
* Acetate <=> Acetyl adenylate. ATP + Acetate <=> Diphosphate + Acetyl adenylate (R00316, EC 6.2.1.1). Catalysed by acetyl-CoA synthetase: acs (HGP31_10010), HGP31_10645, acsA (HGP31_15525), HGP31_16045, acs (HGP31_24760), acs (HGP31_26725).
* Acetyl adenylate <=> Acetyl-CoA. Acetyl adenylate + CoA <=> AMP + Acetyl-CoA (R00236, EC 6.2.1.1). Catalysed by acetyl-CoA synthetase: acs, HGP31_10645, acsA, HGP31_16045.
* Acetyl-CoA => Acetoacetyl-CoA. 2 Acetyl-CoA <=> CoA + Acetoacetyl-CoA (R00238, EC 2.3.1.16, 2.3.1.9). Catalysed by acetyl-CoA C-acetyltransferase: HGP31_03530, HGP31_12675, HGP31_16035, HGP31_19370, HGP31_20640, HGP31_20660, HGP31_22000, HGP31_22980, HGP31_23030.
* Acetyl-CoA => (S)-Malate. (S)-Malate + CoA <=> Acetyl-CoA + H2O + Glyoxylate (R00472, EC 2.3.3.9). Catalysed by malate synthase: HGP31_28740.
* Pyruvate => Oxaloacetate. ATP + Pyruvate + HCO3- <=> ADP + Orthophosphate + Oxaloacetate (R00344, EC 6.4.1.1). Catalysed by pyruvate carboxylase subunit A: HGP31_21195; pyruvate carboxylase subunit B: oadA (HGP31_21190).
* Oxaloacetate => Pyruvate. Oxaloacetate <=> Pyruvate + CO2 (R00217, EC 4.1.1.112). Catalysed by oxaloacetate decarboxylase: HGP31_12610.
* Acetate <=> Acetyl-CoA. Succinyl-CoA + Acetate <=> Acetyl-CoA + Succinate (R10343, EC 2.8.3.18). Catalysed by succinyl-CoA:acetate CoA-transferase: HGP31_01110.
* Acetyl-CoA => Malonyl-CoA. ATP + Acetyl-CoA + HCO3- <=> ADP + Orthophosphate + Malonyl-CoA (R00742, EC 6.4.1.2). Catalysed by acetyl-CoA carboxylase, biotin carboxylase subunit: accC (HGP31_03355), HGP31_19830; acetyl-CoA carboxylase carboxyl transferase subunit alpha: HGP31_06010; acetyl-CoA carboxylase carboxyl transferase subunit beta: HGP31_21570; acetyl-CoA carboxylase biotin carboxyl carrier protein: HGP31_03360, HGP31_19835.
* Acetyl-CoA => alpha-Isopropylmalate. alpha-Isopropylmalate + CoA <=> Acetyl-CoA + 3-Methyl-2-oxobutanoic acid + H2O (R01213, EC 2.3.3.13). Catalysed by 2-isopropylmalate synthase: leuA (HGP31_05415).
* (R)-Lactate => Pyruvate. (R)-Lactate + Acceptor <=> Pyruvate + Reduced acceptor (R00297, EC 1.1.99.6). Catalysed by D-lactate dehydrogenase: HGP31_03955.
* (R)-Lactate <=> Pyruvate. (R)-Lactate + NAD+ <=> Pyruvate + NADH + H+ (R00704, EC 1.1.1.28). Catalysed by D-lactate dehydrogenase: HGP31_24275.
* Oxaloacetate <=> Phosphoenolpyruvate. ATP + Oxaloacetate <=> ADP + Phosphoenolpyruvate + CO2 (R00341, EC 4.1.1.49). Catalysed by phosphoenolpyruvate carboxykinase (ATP): HGP31_01620.
* Phosphoenolpyruvate => Pyruvate. Nucleoside triphosphate + Pyruvate <=> NDP + Phosphoenolpyruvate (R02320, EC 2.7.1.40). Catalysed by pyruvate kinase: pyk.
* (S)-Malate <=> Fumarate. (S)-Malate <=> Fumarate + H2O (R01082, EC 4.2.1.2). Catalysed by fumarate hydratase, class I: HGP31_25135; fumarate hydratase, class II: HGP31_23635.
* (S)-Malate <=> Oxaloacetate. (S)-Malate + FAD <=> Oxaloacetate + FADH2 (R01257, EC 1.1.5.4). Catalysed by malate dehydrogenase (quinone): mqo (HGP31_18095), mqo (HGP31_26315).
* (S)-Lactate => Pyruvate. (S)-Lactate + 2 Ferricytochrome c <=> Pyruvate + 2 Ferrocytochrome c + 2 H+ (R00196, EC 1.1.2.3). Catalysed by L-lactate dehydrogenase (cytochrome): lldD (HGP31_13175).
* Ethanol <=> Acetaldehyde. Ethanol + NADP+ <=> Acetaldehyde + NADPH + H+ (R00746, EC 1.1.1.2). Catalysed by alcohol/geraniol dehydrogenase (NADP+): HGP31_17840.
* Acetaldehyde <=> Acetyl-CoA. Acetaldehyde + CoA + NAD+ <=> Acetyl-CoA + NADH + H+ (R00228, EC 1.2.1.10). Catalysed by acetaldehyde/propanal dehydrogenase: HGP31_20765.
* Acetaldehyde <=> Acetate. Acetaldehyde + NAD+ + H2O <=> Acetate + NADH + H+ (R00710, EC 1.2.1.3). Catalysed by aldehyde dehydrogenase (NAD+): HGP31_12860, HGP31_15800, HGP31_15865, HGP31_19150.
* Acetaldehyde <=> Acetate. Acetaldehyde + NADP+ + H2O <=> Acetate + NADPH + H+ (R00711, EC 1.2.1.-). Catalysed by aldehyde dehydrogenase: HGP31_10020, HGP31_20505, HGP31_27725.
* Ethanol <=> Acetaldehyde. Ethanol + NAD+ <=> Acetaldehyde + NADH + H+ (R00754, EC 1.1.1.1). Catalysed by S-(hydroxymethyl)glutathione dehydrogenase / alcohol dehydrogenase: HGP31_06050; alcohol dehydrogenase, propanol-preferring: HGP31_09840.
* (R)-S-Lactoylglutathione => (R)-Lactate. (R)-S-Lactoylglutathione + H2O <=> Glutathione + (R)-Lactate (R01736, EC 3.1.2.6). Catalysed by hydroxyacylglutathione hydrolase: gloB (HGP31_14390), HGP31_26225.
* Methylglyoxal => Pyruvate. Methylglyoxal + NAD+ + H2O <=> Pyruvate + NADH + H+ (R00203, EC 1.2.1.22). Catalysed by lactaldehyde dehydrogenase / glycolaldehyde dehydrogenase: aldA (HGP31_21520).
* (S)-Lactaldehyde => (S)-Lactate. (S)-Lactaldehyde + NAD+ + H2O <=> (S)-Lactate + NADH + H+ (R01446, EC 1.2.1.22). Catalysed by lactaldehyde dehydrogenase / glycolaldehyde dehydrogenase: aldA.
* (R)-S-Lactoylglutathione <=> Methylglyoxal. (R)-S-Lactoylglutathione <=> Glutathione + Methylglyoxal (R02530, EC 4.4.1.5). Catalysed by lactoylglutathione lyase: gloA (HGP31_16650).
* Ethanol <=> Acetaldehyde. Ethanol + 2 Ferricytochrome c <=> 2 Ferrocytochrome c + Acetaldehyde + 2 H+ (R05198, EC 1.1.2.8). Catalysed by alcohol dehydrogenase (cytochrome c): HGP31_20510, HGP31_20535.

Other genes on the map
* HGP31_04810: D-glycerate dehydrogenase [K00090; EC 1.1.1.79, 1.1.1.81, 1.1.1.215]

Compounds on the reference map, across all species
Pyruvate; Acetyl-CoA; Acetate; Oxaloacetate; Succinate; Formate; Thiamin diphosphate; Phosphoenolpyruvate; Malonyl-CoA; Acetaldehyde; Fumarate; (S)-Malate; (S)-Lactate; Acetyl phosphate; (R)-Lactate; Acetoacetyl-CoA; (S)-Lactaldehyde; Ethanol; Methylglyoxal; (R)-Lactaldehyde; (R)-2-Hydroxybutane-1,2,4-tricarboxylate; (R)-2-Ethylmalate; alpha-Isopropylmalate; Acetylenedicarboxylate; (R)-S-Lactoylglutathione; 2-Hydroxyethylenedicarboxylate; 2-(alpha-Hydroxyethyl)thiamine diphosphate; Acetyl adenylate; 2-Propylmalate; Enzyme N6-(lipoyl)lysine; Enzyme N6-(dihydrolipoyl)lysine; [Dihydrolipoyllysine-residue acetyltransferase] S-acetyldihydrolipoyllysine

Modules complete in this genome
* Pyruvate oxidation, pyruvate => acetyl-CoA (M00307)

Related pathways
* Glycolysis / Gluconeogenesis; Citrate cycle (TCA cycle); Fatty acid biosynthesis; Alanine, aspartate and glutamate metabolism; Glycine, serine and threonine metabolism; Valine, leucine and isoleucine biosynthesis; Lysine biosynthesis; Glyoxylate and dicarboxylate metabolism; Propanoate metabolism; Butanoate metabolism; Nicotinate and nicotinamide metabolism
